Organism: Camelina sativa

Inferred computationally, by protein orthology, from the curated rice pathway; names of forms and residue numbers follow that pathway's proteins.

Steps (the source gives no order):

Step 1: Lipoxygenase
LINA + O2 => 13-HPOD
Compartment: cytosol
Where:
  LINA = linoleic acid
  13-HPOD = 13(S)-HPODE

Step 2: O2+linolenate->13-HPOT
ALA + O2 => 13-HPOT
Compartment: cytosol
Catalysed by: Linoleate 13S-lipoxygenase., linoleate 13S-lipoxygenase activity (EC 1.13.11.12)
Where:
  ALA = alpha-linolenic acid
  13-HPOT = (9Z,11E,13S,15Z)-13-hydroperoxyoctadeca-9,11,15-trienoic acid
  Linoleate 13S-lipoxygenase. = any of Homologues of lipoxygenase protein (LOC_OS03G08220.1), Homologues of lipoxygenase (LOC_OS02G10120.1)
  Homologues of lipoxygenase protein (LOC_OS03G08220.1) = any of LOC104740437, LOC104712857, LOC104756072, Csa03g021200, Csa16g035210, Csa07g039620
  Homologues of lipoxygenase (LOC_OS02G10120.1) = any of LOC104790767, LOC104788700, LOC104710269, Csa04g025980, LOC104780363, Csa06g018860
Follows, from another pathway: a phosphatidylcholine+H2O->a 1-acyl-2-lyso-glycerophosphocholine+linolenate

Members (12): Csa03g021200, Csa04g025980, Csa06g018860, Csa07g039620, Csa16g035210, LOC104710269, LOC104712857, LOC104740437, LOC104756072, LOC104780363, LOC104788700, LOC104790767

Pathway: 13-LOX and 13-HPL pathway
Plant Reactome R-CST-1119618; GO: lipoxygenase pathway (GO:0019372)

Parent pathway: Secondary metabolism